# Nitrogen metabolism - Formosa sp. Hel1_33_131
KEGG pathway for00910
Organism: Formosa sp. Hel1_33_131 (Prokaryotes > Bacteria > Bacteroidota > Formosa)
Derived from the reference map by orthology, which does not show that the pathway is active here.
Class: Metabolism > Energy metabolism

Reactions:
Nitrite => Nitric oxide. Nitric oxide + H2O + Ferricytochrome c <=> Nitrite + Ferrocytochrome c + H+ (R00783, EC 1.7.2.1). Catalysed by nitrite reductase (NO-forming): FORMB_14760.
Nitrite => Nitric oxide. Nitric oxide + H2O + Oxidized azurin <=> Nitrite + Reduced azurin + H+ (R00785, EC 1.7.2.1). Catalysed by nitrite reductase (NO-forming): FORMB_14760.
Ammonia => L-Glutamine. ATP + L-Glutamate + Ammonia <=> ADP + Orthophosphate + L-Glutamine (R00253, EC 6.3.1.2). Catalysed by glutamine synthetase: FORMB_20660, FORMB_20670.
L-Glutamate <=> Ammonia. L-Glutamate + NADP+ + H2O <=> 2-Oxoglutarate + Ammonia + NADPH + H+ (R00248, EC 1.4.1.13, 1.4.1.4). Catalysed by glutamate dehydrogenase (NADP+): FORMB_11200; glutamate synthase (NADPH) large chain: FORMB_11910; glutamate synthase (NADPH) small chain: FORMB_11900.
L-Glutamine => L-Glutamate. 2 L-Glutamate + NADP+ <=> L-Glutamine + 2-Oxoglutarate + NADPH + H+ (R00114, EC 1.4.1.13). Catalysed by glutamate synthase (NADPH) large chain: FORMB_11910; glutamate synthase (NADPH) small chain: FORMB_11900.
CO2 => HCO3-. HCO3- + H+ <=> CO2 + H2O (R10092, EC 4.2.1.1). Catalysed by carbonic anhydrase: FORMB_05460.
2-Nitropropane => Nitrite. Ethylnitronate + Oxygen + Reduced FMN <=> Acetaldehyde + Nitrite + FMN + H2O (R00025, EC 1.13.12.16). Catalysed by nitronate monooxygenase: FORMB_03490.
